Spliceosome - Culex quinquefasciatus (southern house mosquito)
KEGG pathway cqu03040
Organism: Culex quinquefasciatus (southern house mosquito) (Eukaryotes > Animals > Insects > Diptera)
Genes are placed on KEGG's reference pathway by orthology. The organism may not use every step.
Class: Genetic Information Processing > Transcription

After transcription, eukaryotic mRNA precursors contain protein-coding exons and noncoding introns. In the following splicing, introns are excised and exons are joined by a macromolecular complex, the spliceosome. The standard spliceosome is made up of five small nuclear ribonucleoproteins (snRNPs), U1, U2, U4, U5, and U6 snRNPs, and several spliceosome-associated proteins (SAPs). Spliceosomes are not a simple stable complex, but a dynamic family of particles that assemble on the mRNA precursor and help fold it into a conformation that allows transesterification to proceed. Various spliceosome forms (e.g. A-, B- and C-complexes) have been identified.

[Genes]
CpipJ_CPIJ018107: zinc finger protein [K13095]
CpipJ_CPIJ003901: splicing factor U2af 38 kDa subunit [K12836]
CpipJ_CPIJ016711: splicing factor U2af 38 kDa subunit [K12836]
CpipJ_CPIJ011203: splicing factor U2AF 50 kDa subunit [K12837]
CpipJ_CPIJ012850: splicing factor u2af large subunit [K12837]
CpipJ_CPIJ005545: conserved hypothetical protein [K12811; EC 5.6.2.7]
CpipJ_CPIJ014241: ATP-dependent RNA helicase WM6 [K12812; EC 5.6.2.7]
CpipJ_CPIJ000951: pre-mRNA-splicing ATP-dependent RNA helicase PRP28 [K12858; EC 5.6.2.7]
CpipJ_CPIJ006204: DEAD box ATP-dependent RNA helicase [K12858; EC 5.6.2.7]
CpipJ_CPIJ013139: pre-mRNA-splicing helicase BRR2 [K12854; EC 5.6.2.6]
CpipJ_CPIJ014611: activating signal cointegrator 1 complex subunit 3 [K12854; EC 5.6.2.6]
CpipJ_CPIJ016208: pre-mRNA-splicing helicase BRR2 [K12854; EC 5.6.2.6]
CpipJ_CPIJ018359: activating signal cointegrator 1 complex subunit 3 [K12854; EC 5.6.2.6]
CpipJ_CPIJ002586: U5 snRNP-specific protein [K12852]
CpipJ_CPIJ005029: U5 snRNP-specific protein [K12852]
CpipJ_CPIJ007405: conserved hypothetical protein [K12852]
CpipJ_CPIJ007995: Eftud2 protein [K12852]
CpipJ_CPIJ011526: elongation factor 2 [K12852]
CpipJ_CPIJ011675: elongation factor Tu GTP binding domain containing 2 [K12852]
CpipJ_CPIJ013238: Eftud2 protein [K12852]
CpipJ_CPIJ013409: Eftud2 protein [K12852]
CpipJ_CPIJ013674: conserved hypothetical protein [K12852]
CpipJ_CPIJ016776: conserved hypothetical protein [K12852]
CpipJ_CPIJ018280: conserved hypothetical protein [K12852]
CpipJ_CPIJ018470: target of rapamycin [K12852]
CpipJ_CPIJ003520: pre-mRNA-splicing factor ATP-dependent RNA helicase prp22 [K12813; EC 5.6.2.6]
CpipJ_CPIJ014819: conserved hypothetical protein [K13101]
CpipJ_CPIJ006610: conserved hypothetical protein [K28450]
CpipJ_CPIJ008553: conserved hypothetical protein [K28527]
CpipJ_CPIJ003160: pre-mRNA splicing factor ATP-dependent RNA helicase PRP16 [K12815; EC 5.6.2.6]
CpipJ_CPIJ009867: pre-mRNA splicing factor prp17 [K12816]
CpipJ_CPIJ013694: pre-mRNA splicing factor prp17 [K12816]
CpipJ_CPIJ015768: pre-mRNA-processing factor 17 [K12816]
CpipJ_CPIJ018613: pre-mRNA splicing factor [K12816]
CpipJ_CPIJ005083: pre-mRNA-splicing factor 18 [K12817]
CpipJ_CPIJ010870: pre-mRNA-splicing factor SLU7 [K12819]
CpipJ_CPIJ011263: ATP-dependent RNA helicase DHX8 [K12818; EC 5.6.2.6]
CpipJ_CPIJ008192: ATP-dependent RNA helicase [K12820; EC 5.6.2.6]
CpipJ_CPIJ006616: small nuclear ribonucleoprotein-associated protein B [K11086]
CpipJ_CPIJ016511: small nuclear ribonucleoprotein Sm D1 [K11087]
CpipJ_CPIJ001706: small nuclear ribonucleoprotein sm d2 [K11096]
CpipJ_CPIJ005588: small nuclear ribonucleoprotein SM D3 [K11088]
CpipJ_CPIJ017424: small nuclear ribonucleoprotein E [K11097]
CpipJ_CPIJ002691: small nuclear ribonucleoprotein F [K11098]
CpipJ_CPIJ002885: conserved hypothetical protein [K11099]
CpipJ_CPIJ003277: U1 small nuclear ribonucleoprotein C [K11095]
CpipJ_CPIJ019181: U1 small nuclear ribonucleoprotein C [K11095]
CpipJ_CPIJ015884: conserved hypothetical protein [K12821]
CpipJ_CPIJ008698: rbm25 protein [K12822]
CpipJ_CPIJ009445: DEAD box ATP-dependent RNA helicase [K12823; EC 5.6.2.7]
CpipJ_CPIJ009446: DEAD box ATP-dependent RNA helicase [K12823; EC 5.6.2.7]
CpipJ_CPIJ012512: ATP-dependent RNA helicase p62 [K12823; EC 5.6.2.7]
CpipJ_CPIJ014935: DEAD box ATP-dependent RNA helicase [K12823; EC 5.6.2.7]
CpipJ_CPIJ016569: ATP-dependent RNA helicase p62 [K12823; EC 5.6.2.7]
CpipJ_CPIJ002677: transcription elongation regulator 1 [K12824]
CpipJ_CPIJ006155: transcription elongation regulator 1 [K12824]
CpipJ_CPIJ006342: conserved hypothetical protein [K13098]
CpipJ_CPIJ000188: U2 small nuclear ribonucleoprotein A [K11092]
CpipJ_CPIJ019134: U1 small nuclear ribonucleoprotein A [K11094]
CpipJ_CPIJ015416: splicing factor 3 subunit 1 [K12825]
CpipJ_CPIJ003364: splicing factor 3A subunit 2 [K12826]
CpipJ_CPIJ002728: splicing factor 3A subunit 3 [K12827]
CpipJ_CPIJ009000: U2 small nuclear ribonucleoprotein [K12828]
CpipJ_CPIJ010596: splicing factor 3B subunit 2 [K12829]
CpipJ_CPIJ007014: splicing factor 3B subunit 3 [K12830]
CpipJ_CPIJ014149: splicing factor 3B subunit 4 [K12831]
CpipJ_CPIJ018072: splicing factor 3B subunit 5 [K12832]
CpipJ_CPIJ008576: pre-mRNA branch site protein p14 [K12833]
CpipJ_CPIJ011447: pre-mRNA-splicing factor ini1 [K12834]
CpipJ_CPIJ019196: DEAD box ATP-dependent RNA helicase [K12835; EC 5.6.2.7]
CpipJ_CPIJ014506: fuse-binding protein-interacting repressor siahbp1 [K12838]
CpipJ_CPIJ004934: survival motor neuron protein [K12839]
CpipJ_CPIJ012520: splicing factor 45 [K12840]
CpipJ_CPIJ008957: conserved hypothetical protein [K12841]
CpipJ_CPIJ014539: U2-associated SR140 protein [K12842]
CpipJ_CPIJ016060: gar2 [K12842]
CpipJ_CPIJ001194: snrnp sm protein [K12622]
CpipJ_CPIJ006842: small nuclear ribonucleoprotein sm [K12623]
CpipJ_CPIJ013501: Lsm5 protein [K12624]
CpipJ_CPIJ015157: Lsm6 protein [K12625]
CpipJ_CPIJ005288: SM protein G [K12626]
CpipJ_CPIJ006451: conserved hypothetical protein [K12627]
CpipJ_CPIJ014618: LSM8 protein [K12627]
CpipJ_CPIJ006146: Trisn small nuclear ribonucleoprotein [K12843]
CpipJ_CPIJ012025: U4/U6 small nuclear ribonucleoprotein Prp4 [K12662]
CpipJ_CPIJ010561: peptidyl-prolyl cis-trans isomerase H [K09567; EC 5.2.1.8]
CpipJ_CPIJ002179: U4/U6 small nuclear ribonucleoprotein Prp31 [K12844]
CpipJ_CPIJ005818: 13 kDa ribonucleoprotein-associated protein [K12845]
CpipJ_CPIJ016885: pre-mRNA-splicing factor prp1 [K12855]
CpipJ_CPIJ016636: pre-mRNA-processing-splicing factor 8 [K12856]
CpipJ_CPIJ002451: WD repeat protein 57 [K12857]
CpipJ_CPIJ014426: wd-repeat protein [K12857]
CpipJ_CPIJ007068: mitosis protein dim1 [K12859]
CpipJ_CPIJ009185: conserved hypothetical protein [K12846]
CpipJ_CPIJ001879: conserved hypothetical protein [K12847]
CpipJ_CPIJ008849: U4/U6.U5 tri-snRNP-associated protein 1 [K11984]
CpipJ_CPIJ009914: zinc finger matrin-type protein 2 [K12848]
CpipJ_CPIJ008907: PRP38 pre-mRNA processing factor 38 domain containing A [K12849]
CpipJ_CPIJ004500: PRP38 pre-mRNA processing factor 38 domain containing B [K12850]
CpipJ_CPIJ004501: conserved hypothetical protein [K12850]
CpipJ_CPIJ011261: cell cycle control protein cwf8 [K10599; EC 2.3.2.27]
CpipJ_CPIJ005780: pre-mRNA-splicing factor cef-1 [K12860]
CpipJ_CPIJ003889: breast carcinoma amplified sequence 2 [K12861]
CpipJ_CPIJ004561: pleiotropic regulator 1 [K12862]
CpipJ_CPIJ014049: pre-mRNA-splicing factor cwc15 [K12863]
CpipJ_CPIJ006035: nuclear protein NAP [K12864]
CpipJ_CPIJ006534: conserved hypothetical protein [K03283]
CpipJ_CPIJ008915: heat shock 70 kDa protein cognate 4 [K03283]
CpipJ_CPIJ011081: heat shock protein 70 B2 [K03283]
CpipJ_CPIJ011082: heat shock protein 70 B2 [K03283]
CpipJ_CPIJ011083: heat shock protein 70 B2 [K03283]
CpipJ_CPIJ014283: heat shock protein 70 B2 [K03283]
CpipJ_CPIJ014564: heat shock protein 70 B2 [K03283]
CpipJ_CPIJ002807: conserved hypothetical protein [K12865]
CpipJ_CPIJ008086: conserved hypothetical protein [K12866]
CpipJ_CPIJ008316: puff-specific protein Bx42 [K06063]
CpipJ_CPIJ005885: XPA-binding protein 2 [K12867]
CpipJ_CPIJ008327: pre-mRNA-splicing factor Syf2 [K12868]
CpipJ_CPIJ008391: crooked neck [K12869]
CpipJ_CPIJ016037: pre-mRNA-splicing factor ISY1 [K12870]
CpipJ_CPIJ014089: cyclophilin [K12733; EC 5.2.1.8]
CpipJ_CPIJ008841: peptidyl-prolyl cis-trans isomerase E [K09564; EC 5.2.1.8]
CpipJ_CPIJ001031: coiled-coil domain-containing protein 12 [K12871]
CpipJ_CPIJ014747: pre-mRNA-splicing factor RBM22 [K12872]
CpipJ_CPIJ008029: cell cycle control protein cwf14 [K12873]
CpipJ_CPIJ003439: intron-binding protein aquarius [K12874]
CpipJ_CPIJ005011: conserved hypothetical protein [K13106]
CpipJ_CPIJ015641: RNA-binding motif protein [K13107]
CpipJ_CPIJ010869: conserved hypothetical protein [K13108]
CpipJ_CPIJ020123: smad nuclear-interacting protein 1 [K13108]
CpipJ_CPIJ019131: DEAD box ATP-dependent RNA helicase [K13025; EC 5.6.2.7]
CpipJ_CPIJ003232: conserved hypothetical protein [K14323]
CpipJ_CPIJ007339: RNA-binding protein 8A [K12876]
CpipJ_CPIJ002949: mago nashi [K12877]
CpipJ_CPIJ004005: THO complex subunit 1 [K12878]
CpipJ_CPIJ019403: THO complex subunit 2 [K12879]
CpipJ_CPIJ003676: THO complex subunit 3 [K12880]
CpipJ_CPIJ007834: RNA and export factor binding protein [K12881]
CpipJ_CPIJ018891: fms interacting protein [K13174]
CpipJ_CPIJ010587: WD40-repeat protein [K13175]
CpipJ_CPIJ002838: THO complex 7 [K13176]
CpipJ_CPIJ013054: nuclear cap-binding protein subunit 1 [K12882]
CpipJ_CPIJ013057: conserved hypothetical protein [K12882]
CpipJ_CPIJ003555: nuclear cap-binding protein subunit 2 [K12883]
CpipJ_CPIJ001612: heterogeneous nuclear ribonucleoprotein [K12741]
CpipJ_CPIJ000130: heterogeneous nuclear ribonucleoprotein k [K12886]
CpipJ_CPIJ008786: arginine/serine-rich splicing factor [K12890]
CpipJ_CPIJ007047: serine/arginine rich splicing factor [K12891]
CpipJ_CPIJ003074: conserved hypothetical protein [K12892]
CpipJ_CPIJ008634: 52K active chromatin boundary protein [K12893]
CpipJ_CPIJ013237: conserved hypothetical protein [K12896]
CpipJ_CPIJ001852: conserved hypothetical protein [K12897]
CpipJ_CPIJ004538: conserved hypothetical protein [K12897]
CpipJ_CPIJ016646: transformer-2 sex-determining protein [K12897]
